D-Amino acid metabolism in Aspergillus oryzae
Subsystem of panAsp_v1 (panAsp-GEM), a genome-scale metabolic model of Aspergillus oryzae. It holds 5 reactions and 2 genes.

- L-proline <-> D-proline in the cytoplasm. proline racemase (EC 5.1.1.4), encoded by cluster_12370. Added from OtherAsp via addRxnsAndMets()
- H2O + oxygen + D-Ornithine <-> hydrogen peroxide + NH3 + 5-Amino-2-oxopentanoic acid in the peroxisome. D-Ornithine:oxygen oxidoreductase (deaminating) (EC 1.4.3.3), encoded by cluster_11990. Added from OtherAsp via addRxnsAndMets()
- oxygen + D-proline <-> hydrogen peroxide + 1-Pyrroline-2-carboxylate in the peroxisome. D-Proline:oxygen oxidoreductase (EC 1.4.3.3), encoded by cluster_11990. Added from OtherAsp via addRxnsAndMets()
- H2O + oxygen + D-Arginine <-> hydrogen peroxide + NH3 + 5-Guanidino-2-oxopentanoate in the peroxisome. D-Arginine:oxygen oxidoreductase (deaminating) (EC 1.4.3.3), encoded by cluster_11990. Added from OtherAsp via addRxnsAndMets()
- oxygen + cis-4-Hydroxy-D-proline <-> hydrogen peroxide + 1-Pyrroline-4-hydroxy-2-carboxylate in the peroxisome. cis-4-Hydroxy-D-proline:oxygen oxidoreductase (deaminating) (EC 1.4.3.3), encoded by cluster_11990. Added from OtherAsp via addRxnsAndMets()